Organism: Pseudoponticoccus marisrubri. Proteins placed by automatic annotation (unreviewed entries).

Sub-pathway: L-kynurenine from L-tryptophan
Step 1 of 2: tryptophan 2,3-dioxygenase (EC 1.13.11.11). Genes: kynA (AVJ23_03630, A0A0W7WQF0)
  L-tryptophan + O2 = N-formyl-L-kynurenine [RHEA:24536]

Pathway: L-tryptophan degradation via kynurenine pathway (amino-acid degradation) in Pseudoponticoccus marisrubri.
